# Multi-process regulation > circadian clock system > evening element regulation > clock factor (REVEILLE)

Organism: Petunia axillaris
Source: MapMan bin assignment (PLAZA 5.0)

Genes assigned to this bin (3):
- Peaxi162Scf00472g00610
- Peaxi162Scf00618g00629
- Peaxi162Scf00020g01234

Identifier: 27.1.6.2
Parent bin: Multi-process regulation > circadian clock system > evening element regulation
